Pathway: Chemical carcinogenesis - DNA adducts - Marmota marmota marmota (Alpine marmot)
KEGG pathway mmma05204
Organism: Marmota marmota marmota (Alpine marmot) (Eukaryotes > Animals > Mammals > Rodents)
Projected from a reference pathway through KEGG orthologs, so not all of it need apply to this organism.
Class: Human Diseases > Cancer: overview

It has been estimated that exposure to environmental chemical carcinogens may contribute significantly to the causation of a sizable fraction, perhaps a majority, of human cancers. Human carcinogens act through a variety of genotoxic and non-genotoxic mechanisms. Genotoxic carcinogens can attack biological macromolecules such as DNA and RNA either directly or indirectly through metabolism, resulting in the formation of adducts with these macromolecules. If DNA adducts escape cellular repair mechanisms and persist, they may lead to miscoding, resulting in permanent mutations. Mutations cause an undefined number of cell changes, translated into aberrant protein expression and in changes in cell cycle control.

## Genes
107136460: carbonyl reductase [NADPH] 1 isoform X1 [K00079; EC 1.1.1.184, 1.1.1.189, 1.1.1.197]
107136461: carbonyl reductase [NADPH] 1 [K00079; EC 1.1.1.184, 1.1.1.189, 1.1.1.197]
107153956: arylamine N-acetyltransferase 2 [K00622; EC 2.3.1.5]
107153957: arylamine N-acetyltransferase 2-like [K00622; EC 2.3.1.5]
107133871: UDP-glucuronosyltransferase 2B31-like [K00699; EC 2.4.1.17]
107134958: UDP-glucuronosyltransferase 2B15-like [K00699; EC 2.4.1.17]
107138814: UDP-glucuronosyltransferase 1-6 isoform X1 [K00699; EC 2.4.1.17]
107138815: UDP-glucuronosyltransferase 1-2-like [K00699; EC 2.4.1.17]
107138816: UDP-glucuronosyltransferase 1A8-like [K00699; EC 2.4.1.17]
107138818: LOW QUALITY PROTEIN: UDP-glucuronosyltransferase 1A8-like [K00699; EC 2.4.1.17]
107139268: UDP-glucuronosyltransferase 2B31-like [K00699; EC 2.4.1.17]
107139270: UDP-glucuronosyltransferase 2B31-like isoform X1 [K00699; EC 2.4.1.17]
107139271: LOW QUALITY PROTEIN: UDP-glucuronosyltransferase 2B31-like [K00699; EC 2.4.1.17]
107139272: UDP-glucuronosyltransferase 2B31-like isoform X1 [K00699; EC 2.4.1.17]
107158795: UDP-glucuronosyltransferase 2A3-like isoform X1 [K00699; EC 2.4.1.17]
107158800: UDP-glucuronosyltransferase 2B15-like isoform X1 [K00699; EC 2.4.1.17]
Mgst2 (107136669): microsomal glutathione S-transferase 2 isoform X1 [K00799; EC 2.5.1.18]
107143994: glutathione S-transferase A3-like isoform X1 [K00799; EC 2.5.1.18]
107143996: glutathione S-transferase alpha-3 [K00799; EC 2.5.1.18]
107143997: glutathione S-transferase alpha-3-like [K00799; EC 2.5.1.18]
107143998: glutathione S-transferase alpha-3-like isoform X3 [K00799; EC 2.5.1.18]
107144001: glutathione S-transferase alpha-3-like [K00799; EC 2.5.1.18]
107144002: glutathione S-transferase A1 [K00799; EC 2.5.1.18]
107144003: glutathione S-transferase A4 [K00799; EC 2.5.1.18]
107144096: glutathione S-transferase-like isoform X1 [K00799; EC 2.5.1.18]
Mgst3 (107147437): microsomal glutathione S-transferase 3 [K00799; EC 2.5.1.18]
Gsto1 (107149868): glutathione S-transferase omega-1 isoform X1 [K00799; EC 2.5.1.18]
Gsto2 (107149870): glutathione S-transferase omega-2 [K00799; EC 2.5.1.18]
Mgst1 (107152703): microsomal glutathione S-transferase 1 [K00799; EC 2.5.1.18]
107154533: glutathione S-transferase theta-4 [K00799; EC 2.5.1.18]
107154664: glutathione S-transferase theta-3 [K00799; EC 2.5.1.18]
107154665: glutathione S-transferase theta-1 isoform X1 [K00799; EC 2.5.1.18]
107154666: glutathione S-transferase theta-2B-like isoform X1 [K00799; EC 2.5.1.18]
Gstm3 (107158574): glutathione S-transferase Mu 3 isoform X3 [K00799; EC 2.5.1.18]
107158576: glutathione S-transferase Mu 1 isoform X1 [K00799; EC 2.5.1.18]
107158579: glutathione S-transferase Mu 2 [K00799; EC 2.5.1.18]
Gstm4 (107158580): glutathione S-transferase Mu 4 isoform X2 [K00799; EC 2.5.1.18]
107146904: sulfotransferase 1A1-like [K01014; EC 2.8.2.1]
107146906: sulfotransferase 1A1-like [K01014; EC 2.8.2.1]
107146909: sulfotransferase 1A1 [K01014; EC 2.8.2.1]
Ephx1 (107140500): epoxide hydrolase 1 [K01253; EC 3.3.2.9]
Hpgds (107141326): hematopoietic prostaglandin D synthase isoform X2 [K04097; EC 5.3.99.2, 2.5.1.18]
107137939: cytochrome P450 1A1 [K07408; EC 1.14.14.1]
107137940: cytochrome P450 1A2 [K07409; EC 1.14.14.1]
107137344: cytochrome P450 1B1 [K07410; EC 1.14.14.1]
107149731: cytochrome P450 2C55 [K07413; EC 1.14.14.1]
107149732: cytochrome P450 2C9-like isoform X4 [K07413; EC 1.14.14.1]
107149742: cytochrome P450 2C18-like isoform X1 [K07413; EC 1.14.14.1]
107149743: cytochrome P450 2C21-like [K07413; EC 1.14.14.1]
107152888: cytochrome P450 2E1 isoform X1 [K07415; EC 1.14.14.-]
107133689: LOW QUALITY PROTEIN: cytochrome P450 3A9-like [K07424; EC 1.14.14.1]
107155930: cytochrome P450 3A9-like [K07424; EC 1.14.14.1]
107155932: cytochrome P450 3A9-like isoform X2 [K07424; EC 1.14.14.1]
107151302: sulfotransferase 2A1-like isoform X1 [K11822; EC 2.8.2.14]
107151305: sulfotransferase 2A1-like [K11822; EC 2.8.2.14]
107151307: sulfotransferase 2A1-like [K11822; EC 2.8.2.14]
107151308: sulfotransferase 2A1-like [K11822; EC 2.8.2.14]
107151585: sulfotransferase 2A1-like [K11822; EC 2.8.2.14]
107151666: sulfotransferase 2A1-like [K11822; EC 2.8.2.14]
Ptgs2 (107147540): prostaglandin G/H synthase 2 [K11987; EC 1.14.99.1]
Gstk1 (107148986): glutathione S-transferase kappa 1 [K13299; EC 2.5.1.18]
Hsd11b1 (107140585): 11-beta-hydroxysteroid dehydrogenase 1 isoform X1 [K15680; EC 1.1.1.146]
Hsd11b1l (107157305): hydroxysteroid 11-beta-dehydrogenase 1-like protein isoform X1 [K15680; EC 1.1.1.146]
107149729: cytochrome P450 2C18-like [K17720; EC 1.14.14.1]
107149734: cytochrome P450 2C42-like [K17721; EC 1.14.14.51, 1.14.14.52, 1.14.14.53, 1.14.14.75, 1.14.14.-]
Gstp1 (107157012): glutathione S-transferase P isoform X1 [K23790; EC 2.5.1.18]
